Type IV secretion system in Halorubrum lacusprofundi ATCC 49239

Genome GCF_000022205.1 (Euryarchaeota); 3 of 18 orthologous groups present.

- VirB4, Type IV secretion system ATPase VirB4 (COG3451): HLAC_RS14610 (WP_241211160.1, 714 aa), HLAC_RS15560 (WP_014053227.1, 1085 aa)
- VirB11, Type IV secretion system ATPase VirB11/Archaellum biosynthesis ATPase ArlI/FlaI (COG0630): HLAC_RS01080 (WP_012659463.1, 767 aa), HLAC_RS04830 (WP_015909724.1, 1255 aa), HLAC_RS05105 (WP_015909776.1, 551 aa), HLAC_RS12745 (WP_015911252.1, 557 aa), HLAC_RS17100 (WP_012660243.1, 612 aa)
- VirD4, Type IV secretion/DNA transfer system ATPase VirD4/TraG/TraD (COG3505): HLAC_RS15550 (WP_014053229.1, 1009 aa), HLAC_RS17480 (WP_012660318.1, 1276 aa)
Not found in this genome: VirB1 (COG6031), VirB2 (COG3838), VirB3 (COG3702), VirB5 (COG6032), VirB6 (COG3704), VirB7 (COG6033), VirB8 (COG3736), VirB9 (COG3504), VirB10 (COG2948), VirD2 (COG3843), VirJ (COG3946), TraF (COG4959), TrbD (COG5268), TrbF (COG3701), TrbL (COG3846)
